Galactose metabolism - Sinocyclocheilus grahami (golden-line barbel)
KEGG pathway sgh00052
Organism: Sinocyclocheilus grahami (golden-line barbel) (Eukaryotes > Animals > Fishes > Cypriniformes)
Projected from a reference pathway through KEGG orthologs, so not all of it need apply to this organism.
Class: Metabolism > Carbohydrate metabolism

[Galactose degradation, Leloir pathway, galactose => alpha-D-glucose-1P (module M00632, complete in this genome)]
1. D-Galactose <=> alpha-D-Galactose (R10619, EC 5.1.3.3). Catalysed by aldose 1-epimerase: galm (107586487).
2. alpha-D-Galactose => alpha-D-Galactose 1-phosphate. ATP + alpha-D-Galactose <=> ADP + alpha-D-Galactose 1-phosphate (R01092, EC 2.7.1.6). Catalysed by galactokinase: galk1 (107565784), 107581646.
3. alpha-D-Galactose 1-phosphate + UDP-glucose <=> UDP-alpha-D-galactose + D-Glucose 1-phosphate. UDP-glucose + alpha-D-Galactose 1-phosphate <=> D-Glucose 1-phosphate + UDP-alpha-D-galactose (R00955, EC 2.7.7.12). Catalysed by UDPglucose--hexose-1-phosphate uridylyltransferase: 107554847.
4. UDP-alpha-D-galactose <=> UDP-glucose. UDP-glucose <=> UDP-alpha-D-galactose (R00291, EC 5.1.3.2). Catalysed by UDP-glucose 4-epimerase: 107583106, gale (107583591).

[Further reactions]
  D-Galactose <=> Galactitol. D-Galactose + NADH + H+ <=> Galactitol + NAD+ (R01093, EC 1.1.1.21). Catalysed by aldehyde reductase: akr1b1.2 (107587162).
  D-Tagatose 6-phosphate <=> D-Tagatose 1,6-bisphosphate. D-Tagatose 6-phosphate + ATP <=> D-Tagatose 1,6-bisphosphate + ADP (R03236, EC 2.7.1.11). Catalysed by 6-phosphofructokinase 1: 107557568, pfkma (107563631), 107564579, pfkla (107567717), pfkp (107569270), 107571503, 107572986, 107582696, pfkmb (107585122), 107588098.
  D-Tagatose 6-phosphate <=> D-Tagatose 1,6-bisphosphate. CTP + D-Tagatose 6-phosphate <=> CDP + D-Tagatose 1,6-bisphosphate (R03237, EC 2.7.1.11). Catalysed by 6-phosphofructokinase 1: 107557568, pfkma, 107564579, pfkla, pfkp, 107571503, 107572986, 107582696, pfkmb, 107588098.
  D-Tagatose 6-phosphate <=> D-Tagatose 1,6-bisphosphate. UTP + D-Tagatose 6-phosphate <=> UDP + D-Tagatose 1,6-bisphosphate (R03238, EC 2.7.1.11). Catalysed by 6-phosphofructokinase 1: 107557568, pfkma, 107564579, pfkla, pfkp, 107571503, 107572986, 107582696, pfkmb, 107588098.
  D-Tagatose 6-phosphate <=> D-Tagatose 1,6-bisphosphate. ITP + D-Tagatose 6-phosphate <=> IDP + D-Tagatose 1,6-bisphosphate (R03239, EC 2.7.1.11). Catalysed by 6-phosphofructokinase 1: 107557568, pfkma, 107564579, pfkla, pfkp, 107571503, 107572986, 107582696, pfkmb, 107588098.
  D-Galactose <=> Galactitol. D-Galactose + NADPH + H+ <=> Galactitol + NADP+ (R01095, EC 1.1.1.21). Catalysed by aldehyde reductase: akr1b1.2.
  UDP-alpha-D-galactose => Lactose. UDP-alpha-D-galactose + D-Glucose <=> UDP + Lactose (R00503, EC 2.4.1.22). Catalysed by beta-1,4-galactosyltransferase 1: 107557953, 107562374, 107565367, 107587100; beta-1,4-galactosyltransferase 2: 107557142, 107599894.
  Lactose => alpha-D-Glucose + D-Galactose. Lactose + H2O <=> alpha-D-Glucose + D-Galactose (R01678, EC 3.2.1.108, 3.2.1.23). Catalysed by lactase-phlorizin hydrolase: 107601359, 107601360; beta-galactosidase: glb1 (107571914).
  alpha-D-Glucose <=> alpha-D-Glucose 6-phosphate. ATP + alpha-D-Glucose <=> ADP + alpha-D-Glucose 6-phosphate (R01786, EC 2.7.1.1, 2.7.1.2). Catalysed by hexokinase: hkdc1 (107563038), 107563061, 107576813, hk2 (107599625), 107601780, 107601832; glucokinase: gck (107550933), 107554418.
  alpha-D-Glucose 6-phosphate <=> alpha-D-Glucose. alpha-D-Glucose 6-phosphate + H2O <=> alpha-D-Glucose + Orthophosphate (R01788, EC 3.1.3.9). Catalysed by glucose-6-phosphatase: 107554093, 107557356, g6pc3 (107562003), 107576913, g6pc1b (107582985), g6pc1a.1 (107598610).
  alpha-D-Galactosyl-(1->3)-1D-myo-inositol <=> D-Galactose + myo-Inositol. alpha-D-Galactosyl-(1->3)-1D-myo-inositol + H2O <=> myo-Inositol + D-Galactose (R01194, EC 3.2.1.22). Catalysed by alpha-galactosidase: gla (107593238).
  Raffinose => Sucrose. Raffinose + H2O <=> D-Galactose + Sucrose (R01103, EC 3.2.1.22). Catalysed by alpha-galactosidase: gla.
  Sucrose => D-Glucose + D-Fructose. Sucrose + H2O <=> D-Fructose + D-Glucose (R00801, EC 3.2.1.20). Catalysed by maltase-glucoamylase: 107572113, si (107600770); lysosomal alpha-glucosidase: gaa (107559225), gaa2 (107565173), 107590719; neutral alpha-glucosidase C: ganc (107586882).
  Melibiose => D-Galactose + D-Glucose. Melibiose + H2O <=> D-Galactose + D-Glucose (R01101, EC 3.2.1.22). Catalysed by alpha-galactosidase: gla.
  Stachyose => D-Galactose + Raffinose. Stachyose + H2O <=> Raffinose + D-Galactose (R03634, EC 3.2.1.22). Catalysed by alpha-galactosidase: gla.
  D-Gal alpha 1->6D-Gal alpha 1->6D-Glucose => Melibiose + D-Galactose. D-Gal alpha 1->6D-Gal alpha 1->6D-Glucose + H2O <=> D-Galactose + Melibiose (R05549, EC 3.2.1.22). Catalysed by alpha-galactosidase: gla.
  D-Glucose 1-phosphate <=> UDP-glucose. UTP + D-Glucose 1-phosphate <=> Diphosphate + UDP-glucose (R00289, EC 2.7.7.9). Catalysed by UTP--glucose-1-phosphate uridylyltransferase: ugp2a (107583188), 107583292, ugp2b (107583564), 107594446.
  D-Glucose 1-phosphate <=> alpha-D-Glucose 6-phosphate (R00959, EC 5.4.2.2). Catalysed by phosphoglucomutase: 107556550, 107559363, 107591179, 107593886; phosphoglucomutase / phosphopentomutase: 107551595, 107591526.
  3-beta-D-Galactosyl-sn-glycerol <=> Glycerol + D-Galactose. 3-beta-D-Galactosyl-sn-glycerol + H2O <=> D-Galactose + Glycerol (R01104, EC 3.2.1.22). Catalysed by alpha-galactosidase: gla.
  Epimelibiose <=> D-Mannose + D-Galactose. Epimelibiose + H2O <=> D-Mannose + D-Galactose (R01329, EC 3.2.1.22). Catalysed by alpha-galactosidase: gla.
  Melibiitol <=> D-Sorbitol + D-Galactose. Melibiitol + H2O <=> D-Sorbitol + D-Galactose (R02926, EC 3.2.1.22). Catalysed by alpha-galactosidase: gla.

[Modules complete in this genome]
  Galactose degradation, Leloir pathway, galactose => alpha-D-glucose-1P (M00632)
  UDP-Gal biosynthesis, Gal => UDP-Gal (M00554)
